Organism: Micromonospora inyonensis. Proteins placed by automatic annotation (unreviewed entries).

Other members. Genes: GA0074694_1274 (A0A1C6REU4)

Pathway: UDP-alpha-D-xylose biosynthesis (nucleotide-sugar biosynthesis) in Micromonospora inyonensis.
